Protein lipoylation via endogenous pathway in Erwinia typographi

Class: Protein modification. Proteins placed by automatic annotation (unreviewed entries).

Sub-pathway: protein N(6)-(lipoyl)lysine from octanoyl-[acyl-carrier-protein]
Step 1 of 2: lipoyl(octanoyl) transferase (EC 2.3.1.181). Genes: lipB (NG99_18350, A0A0A3YU38)
  octanoyl-[ACP] + L-lysyl-[protein] = N(6)-octanoyl-L-lysyl-[protein] + holo-[ACP] + H(+) [RHEA:17665]
Step 2 of 2: lipoyl synthase (EC 2.8.1.8). Genes: lipA (NG99_18345, A0A0A3YY84)
  [[Fe-S] cluster scaffold protein carrying a second [4Fe-4S](2+) cluster] + N(6)-octanoyl-L-lysyl-[protein] + 2 oxidized [2Fe-2S]-[ferredoxin] + 2 S-adenosyl-L-methionine + 4 H(+) = [[Fe-S] cluster scaffold protein] + N(6)-[(R)-dihydrolipoyl]-L-lysyl-[protein] + 4 Fe(3+) + 2 hydrogen sulfide + 2 5'-deoxyadenosine + 2 L-methionine + 2 reduced [2Fe-2S]-[ferredoxin] [RHEA:16585]
